Gene list: KEGG_SUCCINYL-COA_SYNTHETASE_ALPHA_SUBUNIT
Species: Populus trichocarpa
Database: PlantGSEA
Description: succinyl-CoA synthetase alpha subunit

Genes (3):
- Potri.012G036200
- Potri.005G091400
- Potri.015G028200
